# C.cajan_40294 targets

Organism: Cajanus cajan
Source: PlantRegMap
Method: promoter scan with the factor's binding motif, no further support

Genes with the motif in their promoter (857):
C.cajan_00105, C.cajan_00245, C.cajan_00277, C.cajan_00278, C.cajan_00569, C.cajan_00577, C.cajan_00606, C.cajan_00659, C.cajan_00669, C.cajan_00693, C.cajan_00760, C.cajan_00982, C.cajan_01015, C.cajan_01083, C.cajan_01168, C.cajan_01414, C.cajan_01433, C.cajan_01480, C.cajan_01605, C.cajan_01689, C.cajan_01765, C.cajan_01787, C.cajan_01957, C.cajan_01998, C.cajan_02025,
C.cajan_02118, C.cajan_02161, C.cajan_02176, C.cajan_02177, C.cajan_02233, C.cajan_02493, C.cajan_02571, C.cajan_02579, C.cajan_02585, C.cajan_02647, C.cajan_02764, C.cajan_02794, C.cajan_02812, C.cajan_02820, C.cajan_02864, C.cajan_02944, C.cajan_02964, C.cajan_02975, C.cajan_03106, C.cajan_03118, C.cajan_03252, C.cajan_03364, C.cajan_03462, C.cajan_03724, C.cajan_03758,
C.cajan_03879, C.cajan_03940, C.cajan_04009, C.cajan_04048, C.cajan_04054, C.cajan_04094, C.cajan_04127, C.cajan_04137, C.cajan_04144, C.cajan_04154, C.cajan_04173, C.cajan_04193, C.cajan_04395, C.cajan_04465, C.cajan_04489, C.cajan_04532, C.cajan_04584, C.cajan_04635, C.cajan_04859, C.cajan_04866, C.cajan_04889, C.cajan_04949, C.cajan_05048, C.cajan_05049, C.cajan_05084,
C.cajan_05096, C.cajan_05121, C.cajan_05203, C.cajan_05458, C.cajan_05548, C.cajan_05640, C.cajan_05718, C.cajan_05746, C.cajan_05855, C.cajan_05890, C.cajan_05920, C.cajan_05942, C.cajan_05956, C.cajan_05982, C.cajan_06066, C.cajan_06096, C.cajan_06130, C.cajan_06134, C.cajan_06146, C.cajan_06179, C.cajan_06199, C.cajan_06236, C.cajan_06307, C.cajan_06481, C.cajan_06579,
C.cajan_06881, C.cajan_06993, C.cajan_07007, C.cajan_07023, C.cajan_07080, C.cajan_07121, C.cajan_07142, C.cajan_07299, C.cajan_07309, C.cajan_07360, C.cajan_07389, C.cajan_07552, C.cajan_07572, C.cajan_07626, C.cajan_07627, C.cajan_07915, C.cajan_07942, C.cajan_07993, C.cajan_08163, C.cajan_08166, C.cajan_08167, C.cajan_08170, C.cajan_08319, C.cajan_08329, C.cajan_08331,
C.cajan_08384, C.cajan_08389, C.cajan_08429, C.cajan_08443, C.cajan_08597, C.cajan_08668, C.cajan_08995, C.cajan_09080, C.cajan_09081, C.cajan_09098, C.cajan_09145, C.cajan_09242, C.cajan_09361, C.cajan_09574, C.cajan_09580, C.cajan_09599, C.cajan_09602, C.cajan_09641, C.cajan_09655, C.cajan_09657, C.cajan_09684, C.cajan_09720, C.cajan_09754, C.cajan_09831, C.cajan_09840,
C.cajan_09842, C.cajan_09925, C.cajan_09958, C.cajan_10015, C.cajan_10018, C.cajan_10057, C.cajan_10104, C.cajan_10207, C.cajan_10245, C.cajan_10276, C.cajan_10277, C.cajan_10513, C.cajan_10538, C.cajan_10603, C.cajan_10678, C.cajan_10697, C.cajan_10804, C.cajan_10898, C.cajan_10902, C.cajan_11026, C.cajan_11050, C.cajan_11153, C.cajan_11159, C.cajan_11188, C.cajan_11196,
C.cajan_11218, C.cajan_11225, C.cajan_11243, C.cajan_11385, C.cajan_11395, C.cajan_11407, C.cajan_11504, C.cajan_11505, C.cajan_11514, C.cajan_11553, C.cajan_11555, C.cajan_11573, C.cajan_11575, C.cajan_11654, C.cajan_11666, C.cajan_11669, C.cajan_11704, C.cajan_11729, C.cajan_11730, C.cajan_11751, C.cajan_11764, C.cajan_11806, C.cajan_11904, C.cajan_12006, C.cajan_12053,
C.cajan_12070, C.cajan_12098, C.cajan_12160, C.cajan_12301, C.cajan_12330, C.cajan_12415, C.cajan_12511, C.cajan_12544, C.cajan_12578, C.cajan_12638, C.cajan_12687, C.cajan_12707, C.cajan_12808, C.cajan_12974, C.cajan_13020, C.cajan_13101, C.cajan_13120, C.cajan_13129, C.cajan_13144, C.cajan_13168, C.cajan_13204, C.cajan_13309, C.cajan_13322, C.cajan_13323, C.cajan_13329,
C.cajan_13413, C.cajan_13472, C.cajan_13523, C.cajan_13529, C.cajan_13547, C.cajan_13561, C.cajan_13579, C.cajan_13585, C.cajan_13589, C.cajan_13596, C.cajan_13772, C.cajan_13791, C.cajan_13799, C.cajan_13824, C.cajan_13982, C.cajan_14011, C.cajan_14017, C.cajan_14055, C.cajan_14079, C.cajan_14148, C.cajan_14378, C.cajan_14525, C.cajan_14719, C.cajan_14774, C.cajan_14801,
C.cajan_14846, C.cajan_14852, C.cajan_14917, C.cajan_15002, C.cajan_15007, C.cajan_15371, C.cajan_15428, C.cajan_15591, C.cajan_15603, C.cajan_15626, C.cajan_15793, C.cajan_16057, C.cajan_16059, C.cajan_16111, C.cajan_16163, C.cajan_16360, C.cajan_16411, C.cajan_16446, C.cajan_16460, C.cajan_16505, C.cajan_16706, C.cajan_16740, C.cajan_16828, C.cajan_16834, C.cajan_16895,
C.cajan_16923, C.cajan_16928, C.cajan_16966, C.cajan_16969, C.cajan_17188, C.cajan_17324, C.cajan_17333, C.cajan_17535, C.cajan_17624, C.cajan_17711, C.cajan_17737, C.cajan_17780, C.cajan_17814, C.cajan_17823, C.cajan_17981, C.cajan_18049, C.cajan_18151, C.cajan_18220, C.cajan_18299, C.cajan_18411, C.cajan_18417, C.cajan_18468, C.cajan_18472, C.cajan_18566, C.cajan_18576,
C.cajan_18625, C.cajan_18648, C.cajan_18684, C.cajan_18781, C.cajan_18871, C.cajan_18914, C.cajan_18935, C.cajan_18976, C.cajan_19021, C.cajan_19049, C.cajan_19050, C.cajan_19078, C.cajan_19119, C.cajan_19172, C.cajan_19241, C.cajan_19242, C.cajan_19245, C.cajan_19275, C.cajan_19357, C.cajan_19369, C.cajan_19440, C.cajan_19442, C.cajan_19451, C.cajan_19514, C.cajan_19573,
C.cajan_19584, C.cajan_19586, C.cajan_19593, C.cajan_19617, C.cajan_19625, C.cajan_19644, C.cajan_19666, C.cajan_19667, C.cajan_19885, C.cajan_19891, C.cajan_19968, C.cajan_19981, C.cajan_19989, C.cajan_20065, C.cajan_20116, C.cajan_20124, C.cajan_20130, C.cajan_20144, C.cajan_20150, C.cajan_20164, C.cajan_20189, C.cajan_20279, C.cajan_20335, C.cajan_20362, C.cajan_20486,
C.cajan_20501, C.cajan_20513, C.cajan_20518, C.cajan_20528, C.cajan_20599, C.cajan_20606, C.cajan_20922, C.cajan_20955, C.cajan_21061, C.cajan_21149, C.cajan_21283, C.cajan_21296, C.cajan_21300, C.cajan_21322, C.cajan_21330, C.cajan_21377, C.cajan_21513, C.cajan_21570, C.cajan_21680, C.cajan_21794, C.cajan_21825, C.cajan_22125, C.cajan_22182, C.cajan_22216, C.cajan_22219,
C.cajan_22276, C.cajan_22317, C.cajan_22357, C.cajan_22371, C.cajan_22383, C.cajan_22410, C.cajan_22466, C.cajan_22546, C.cajan_22558, C.cajan_22616, C.cajan_22646, C.cajan_22713, C.cajan_22728, C.cajan_22730, C.cajan_22834, C.cajan_23092, C.cajan_23118, C.cajan_23307, C.cajan_23363, C.cajan_23405, C.cajan_23471, C.cajan_23710, C.cajan_23732, C.cajan_23753, C.cajan_23782,
C.cajan_23795, C.cajan_23869, C.cajan_23927, C.cajan_23972, C.cajan_24042, C.cajan_24050, C.cajan_24068, C.cajan_24117, C.cajan_24163, C.cajan_24262, C.cajan_24333, C.cajan_24342, C.cajan_24369, C.cajan_24427, C.cajan_24510, C.cajan_24517, C.cajan_24549, C.cajan_24580, C.cajan_24598, C.cajan_24614, C.cajan_24726, C.cajan_24753, C.cajan_24801, C.cajan_24880, C.cajan_25039,
C.cajan_25056, C.cajan_25091, C.cajan_25211, C.cajan_25218, C.cajan_25250, C.cajan_25256, C.cajan_25305, C.cajan_25361, C.cajan_25389, C.cajan_25440, C.cajan_25444, C.cajan_25461, C.cajan_25497, C.cajan_25539, C.cajan_25648, C.cajan_25665, C.cajan_25791, C.cajan_25845, C.cajan_25846, C.cajan_25876, C.cajan_25891, C.cajan_25905, C.cajan_25970, C.cajan_25971, C.cajan_26034,
C.cajan_26118, C.cajan_26145, C.cajan_26408, C.cajan_26472, C.cajan_26479, C.cajan_26573, C.cajan_26575, C.cajan_26655, C.cajan_26682, C.cajan_26700, C.cajan_26753, C.cajan_26850, C.cajan_26856, C.cajan_26944, C.cajan_27006, C.cajan_27036, C.cajan_27056, C.cajan_27063, C.cajan_27087, C.cajan_27103, C.cajan_27111, C.cajan_27191, C.cajan_27203, C.cajan_27248, C.cajan_27253,
C.cajan_27280, C.cajan_27281, C.cajan_27321, C.cajan_27332, C.cajan_27337, C.cajan_27451, C.cajan_27514, C.cajan_27571, C.cajan_27587, C.cajan_27635, C.cajan_27680, C.cajan_27688, C.cajan_27692, C.cajan_27706, C.cajan_27803, C.cajan_27889, C.cajan_27906, C.cajan_27920, C.cajan_27942, C.cajan_27975, C.cajan_28031, C.cajan_28090, C.cajan_28146, C.cajan_28191, C.cajan_28214,
C.cajan_28244, C.cajan_28250, C.cajan_28307, C.cajan_28338, C.cajan_28350, C.cajan_28362, C.cajan_28397, C.cajan_28414, C.cajan_28423, C.cajan_28468, C.cajan_28617, C.cajan_28678, C.cajan_28731, C.cajan_28778, C.cajan_28847, C.cajan_28848, C.cajan_28856, C.cajan_28896, C.cajan_28950, C.cajan_29001, C.cajan_29039, C.cajan_29108, C.cajan_29176, C.cajan_29188, C.cajan_29243,
C.cajan_29384, C.cajan_29396, C.cajan_29446, C.cajan_29472, C.cajan_29550, C.cajan_29600, C.cajan_29648, C.cajan_29713, C.cajan_29769, C.cajan_29793, C.cajan_29833, C.cajan_29841, C.cajan_29855, C.cajan_29870, C.cajan_30050, C.cajan_30183, C.cajan_30230, C.cajan_30257, C.cajan_30338, C.cajan_30489, C.cajan_30511, C.cajan_30549, C.cajan_30612, C.cajan_30686, C.cajan_30715,
C.cajan_30717, C.cajan_30741, C.cajan_30800, C.cajan_30801, C.cajan_31023, C.cajan_31099, C.cajan_31245, C.cajan_31266, C.cajan_31272, C.cajan_31284, C.cajan_31437, C.cajan_31453, C.cajan_31454, C.cajan_31588, C.cajan_31602, C.cajan_31651, C.cajan_31675, C.cajan_31731, C.cajan_31796, C.cajan_31874, C.cajan_31884, C.cajan_31891, C.cajan_31916, C.cajan_31978, C.cajan_32045,
C.cajan_32081, C.cajan_32089, C.cajan_32090, C.cajan_32177, C.cajan_32190, C.cajan_32420, C.cajan_32536, C.cajan_32656, C.cajan_32667, C.cajan_32846, C.cajan_32889, C.cajan_32925, C.cajan_33181, C.cajan_33336, C.cajan_33506, C.cajan_33661, C.cajan_33721, C.cajan_33741, C.cajan_33950, C.cajan_33952, C.cajan_34011, C.cajan_34029, C.cajan_34154, C.cajan_34173, C.cajan_34220,
C.cajan_34289, C.cajan_34324, C.cajan_34335, C.cajan_34391, C.cajan_34561, C.cajan_34635, C.cajan_34670, C.cajan_34718, C.cajan_34815, C.cajan_34822, C.cajan_34838, C.cajan_34875, C.cajan_34905, C.cajan_34964, C.cajan_35018, C.cajan_35093, C.cajan_35237, C.cajan_35258, C.cajan_35300, C.cajan_35310, C.cajan_35313, C.cajan_35343, C.cajan_35392, C.cajan_35480, C.cajan_35518,
C.cajan_35557, C.cajan_35558, C.cajan_35698, C.cajan_35760, C.cajan_35953, C.cajan_35972, C.cajan_35989, C.cajan_36094, C.cajan_36107, C.cajan_36127, C.cajan_36147, C.cajan_36336, C.cajan_36354, C.cajan_36373, C.cajan_36393, C.cajan_36405, C.cajan_36411, C.cajan_36466, C.cajan_36475, C.cajan_36477, C.cajan_36556, C.cajan_36559, C.cajan_36686, C.cajan_36767, C.cajan_36832,
C.cajan_36916, C.cajan_36944, C.cajan_37007, C.cajan_37059, C.cajan_37162, C.cajan_37165, C.cajan_37264, C.cajan_37286, C.cajan_37303, C.cajan_37324, C.cajan_37331, C.cajan_37475, C.cajan_37520, C.cajan_37526, C.cajan_37623, C.cajan_37667, C.cajan_37712, C.cajan_37807, C.cajan_37854, C.cajan_37977, C.cajan_37987, C.cajan_37988, C.cajan_37990, C.cajan_38009, C.cajan_38016,
C.cajan_38124, C.cajan_38151, C.cajan_38186, C.cajan_38236, C.cajan_38274, C.cajan_38279, C.cajan_38311, C.cajan_38321, C.cajan_38374, C.cajan_38403, C.cajan_38424, C.cajan_38496, C.cajan_38515, C.cajan_38517, C.cajan_38536, C.cajan_38551, C.cajan_38634, C.cajan_38658, C.cajan_38688, C.cajan_38885, C.cajan_38922, C.cajan_39196, C.cajan_39374, C.cajan_39411, C.cajan_39477,
C.cajan_39535, C.cajan_39583, C.cajan_39608, C.cajan_39687, C.cajan_39700, C.cajan_39719, C.cajan_39731, C.cajan_39746, C.cajan_39804, C.cajan_39841, C.cajan_39868, C.cajan_39878, C.cajan_40155, C.cajan_40164, C.cajan_40265, C.cajan_40306, C.cajan_40435, C.cajan_40529, C.cajan_40556, C.cajan_40606, C.cajan_40614, C.cajan_40619, C.cajan_40763, C.cajan_40788, C.cajan_40819,
C.cajan_40894, C.cajan_40901, C.cajan_40902, C.cajan_40941, C.cajan_40964, C.cajan_41048, C.cajan_41155, C.cajan_41355, C.cajan_41406, C.cajan_41420, C.cajan_41436, C.cajan_41523, C.cajan_41578, C.cajan_41655, C.cajan_41778, C.cajan_41878, C.cajan_41880, C.cajan_41882, C.cajan_42057, C.cajan_42089, C.cajan_42098, C.cajan_42125, C.cajan_42126, C.cajan_42153, C.cajan_42164,
C.cajan_42187, C.cajan_42229, C.cajan_42248, C.cajan_42263, C.cajan_42301, C.cajan_42314, C.cajan_42321, C.cajan_42342, C.cajan_42442, C.cajan_42443, C.cajan_42449, C.cajan_42525, C.cajan_42571, C.cajan_42589, C.cajan_42590, C.cajan_42593, C.cajan_42594, C.cajan_42616, C.cajan_42628, C.cajan_42668, C.cajan_42689, C.cajan_42805, C.cajan_42821, C.cajan_42940, C.cajan_42993,
C.cajan_43044, C.cajan_43045, C.cajan_43053, C.cajan_43055, C.cajan_43086, C.cajan_43156, C.cajan_43182, C.cajan_43193, C.cajan_43233, C.cajan_43272, C.cajan_43396, C.cajan_43415, C.cajan_43530, C.cajan_43591, C.cajan_43636, C.cajan_43715, C.cajan_43904, C.cajan_43974, C.cajan_43998, C.cajan_44000, C.cajan_44005, C.cajan_44007, C.cajan_44030, C.cajan_44044, C.cajan_44206,
C.cajan_44289, C.cajan_44314, C.cajan_44328, C.cajan_44346, C.cajan_44431, C.cajan_44444, C.cajan_44466, C.cajan_44500, C.cajan_44632, C.cajan_44634, C.cajan_44857, C.cajan_44885, C.cajan_44924, C.cajan_45011, C.cajan_45220, C.cajan_45246, C.cajan_45247, C.cajan_45360, C.cajan_45381, C.cajan_45412, C.cajan_45561, C.cajan_45585, C.cajan_45607, C.cajan_45768, C.cajan_45789,
C.cajan_45830, C.cajan_45843, C.cajan_45850, C.cajan_45871, C.cajan_45898, C.cajan_46019, C.cajan_46026, C.cajan_46038, C.cajan_46042, C.cajan_46070, C.cajan_46293, C.cajan_46338, C.cajan_46533, C.cajan_46674, C.cajan_46699, C.cajan_46933, C.cajan_47194, C.cajan_47268, C.cajan_47406, C.cajan_47462, C.cajan_47476, C.cajan_47616, C.cajan_47779, C.cajan_47845, C.cajan_48022,
C.cajan_48110, C.cajan_48242, C.cajan_48308, C.cajan_48310, C.cajan_48331, C.cajan_48450, C.cajan_48575
